Pyridoxal 5'-phosphate biosynthesis in Kwoniella heveanensis BCC8398

Class: Cofactor biosynthesis. Proteins placed by automatic annotation (unreviewed entries).

Member: pyridoxal 5'-phosphate synthase (glutamine hydrolyzing) (EC 4.3.3.6). Genes: I316_07180 (A0A1B9GJP1)
  aldehydo-D-ribose 5-phosphate + D-glyceraldehyde 3-phosphate + L-glutamine = pyridoxal 5'-phosphate + L-glutamate + phosphate + 3 H2O + H(+) [RHEA:31507]
